Selenocysteinyl-tRNA(Sec) biosynthesis in Clostridium pasteurianum DSM 525 = ATCC 6013

Class: Aminoacyl-tRNA biosynthesis. Proteins placed by automatic annotation (unreviewed entries).

Sub-pathway: L-seryl-tRNA(Sec) from L-serine and tRNA(Sec)
Step 1 of 1: serine--tRNA ligase (EC 6.1.1.11). Genes: serS1 (CLPA_c00200, A0A0H3J5C5)
  tRNA(Sec) + L-serine + ATP = L-seryl-tRNA(Sec) + AMP + diphosphate + H(+) [RHEA:42580]
  tRNA(Ser) + L-serine + ATP = L-seryl-tRNA(Ser) + AMP + diphosphate + H(+) [RHEA:12292]
